Organism: Zea mays Ki11
Source: MaizeGDB_E2P2_Ki11 E2P2 pathway table (computationally predicted pathway/genome database)

Steps:
1. D-glucopyranose 6-phosphate + NADP+ => 6-phospho D-glucono-1,5-lactone + NADPH + H+ (EC 1.1.1.49)
   enzyme: glucose-6-phosphate dehydrogenase (NADP(+)), encoded by Zm00030ab078910, Zm00030ab248020, Zm00030ab314080, Zm00030ab398240, Zm00030ab423820
2. 6-phospho D-glucono-1,5-lactone + H2O => H+ + D-gluconate 6-phosphate (EC 3.1.1.31)
   enzyme: 6-phosphogluconolactonase, encoded by Zm00030ab019820, Zm00030ab039950, Zm00030ab103250, Zm00030ab329010
3. D-gluconate 6-phosphate + NADP+ => D-ribulose 5-phosphate + CO2 + NADPH (EC 1.1.1.44)
   enzyme: phosphogluconate dehydrogenase (NADP(+)-dependent, decarboxylating), encoded by Zm00030ab141950, Zm00030ab169930, Zm00030ab269590

Genes (12): Zm00030ab078910, Zm00030ab248020, Zm00030ab314080, Zm00030ab398240, Zm00030ab423820, Zm00030ab019820, Zm00030ab039950, Zm00030ab103250, Zm00030ab329010, Zm00030ab141950, Zm00030ab169930, Zm00030ab269590

This is the pathway pentose phosphate pathway (oxidative branch) I

Identifier: OXIDATIVEPENT-PWY
Pathway class: Pentose Phosphate Pathways
Linked pathways: D-ribulose 5-phosphate -> pentose phosphate pathway (non-oxidative branch); D-gluconate 6-phosphate -> Entner-Doudoroff shunt
Evidence in the reference record: experimental

Summary (from the reference record of this pathway):
General Information: The pentose phosphate pathway is an alternative way of oxidizing glucose. This oxidation is coupled with NADPH synthesis. The pathway has two primary reaction sequences: the pentose phosphate pathway (oxidative branch) I and the pentose phosphate pathway (non-oxidative branch). In the former (the branch represented here), β-D-glucose 6-phosphate is oxidized to D-ribulose 5-phosphate; this step is the source of reducing equivalents for biosynthesis reactions in the shape of NADPH. The subsequent non-oxidative portion represents a series of transaldolase and transketolase reactions, in which D-ribulose 5-phosphate is converted into β-D-fructofuranose 6-phosphate and D-glyceraldehyde 3-phosphate. As a result this pathway is a source of reducing power and is also important for the conversion of hexoses to pentoses. This pathway is usually understood to be cytosolic. However, it was shown in spinach that the complete set of pentose phosphate pathway enzymes could be found in the chloroplasts of leaf cells, whereas only enzymes covering the first two steps of the pathway could be found in the cytosol [PMID 12228497].
